Phytohormone action > gibberellin > biosynthesis > ent-kaurene oxidase
Marchantia polymorpha, MapMan bin assignment (PLAZA 5.0)

Identifier: 11.6.1.3
Parent bin: Phytohormone action > gibberellin > biosynthesis

Genes assigned to this bin (1):
- Mapoly0020s0131
